Organism: Populus trichocarpa
Source: PlantRegMap
Method: promoter scan with the factor's binding motif, no further support

Genes with the motif in their promoter (405):
Potri.001G017600, Potri.001G027300, Potri.001G028800, Potri.001G035600, Potri.001G035700, Potri.001G102100, Potri.001G115400, Potri.001G126500, Potri.001G142100, Potri.001G148500, Potri.001G151800, Potri.001G154300, Potri.001G155300, Potri.001G180100, Potri.001G182100, Potri.001G186900, Potri.001G193500, Potri.001G204800, Potri.001G205900, Potri.001G206600, Potri.001G216300, Potri.001G220500, Potri.001G232700, Potri.001G238700, Potri.001G244000,
Potri.001G258800, Potri.001G264600, Potri.001G267900, Potri.001G271400, Potri.001G303100, Potri.001G303200, Potri.001G304100, Potri.001G310100, Potri.001G311000, Potri.001G317200, Potri.001G335000, Potri.001G339400, Potri.001G371000, Potri.001G387100, Potri.001G393900, Potri.001G400400, Potri.001G405600, Potri.001G430200, Potri.001G458300, Potri.002G001400, Potri.002G013500, Potri.002G015300, Potri.002G032700, Potri.002G061500, Potri.002G065700,
Potri.002G075900, Potri.002G076000, Potri.002G076100, Potri.002G094100, Potri.002G098900, Potri.002G103700, Potri.002G116800, Potri.002G117200, Potri.002G171300, Potri.002G173900, Potri.002G182400, Potri.002G203600, Potri.002G204100, Potri.002G236900, Potri.002G237000, Potri.002G242400, Potri.002G256600, Potri.002G261500, Potri.003G009500, Potri.003G021200, Potri.003G037900, Potri.003G042300, Potri.003G043000, Potri.003G053000, Potri.003G055800,
Potri.003G070500, Potri.003G082200, Potri.003G082700, Potri.003G084800, Potri.003G114700, Potri.003G114800, Potri.003G115400, Potri.003G118400, Potri.003G149400, Potri.003G153700, Potri.003G159400, Potri.003G165400, Potri.003G165600, Potri.003G165900, Potri.003G168400, Potri.003G184300, Potri.003G215500, Potri.004G003200, Potri.004G012700, Potri.004G021500, Potri.004G024300, Potri.004G024600, Potri.004G059900, Potri.004G074500, Potri.004G078100,
Potri.004G080900, Potri.004G088300, Potri.004G093600, Potri.004G103200, Potri.004G103300, Potri.004G115500, Potri.004G126900, Potri.004G129300, Potri.004G133100, Potri.004G140600, Potri.004G144900, Potri.004G172000, Potri.004G188900, Potri.004G205100, Potri.004G209400, Potri.004G211600, Potri.004G219700, Potri.004G222400, Potri.004G227900, Potri.004G233000, Potri.005G014100, Potri.005G017100, Potri.005G021700, Potri.005G025700, Potri.005G036800,
Potri.005G054800, Potri.005G070100, Potri.005G090900, Potri.005G102900, Potri.005G132200, Potri.005G133700, Potri.005G146400, Potri.005G158200, Potri.005G159100, Potri.005G174400, Potri.005G196400, Potri.005G199700, Potri.005G207300, Potri.005G235200, Potri.005G240700, Potri.005G242700, Potri.005G258500, Potri.006G024000, Potri.006G024200, Potri.006G040000, Potri.006G061300, Potri.006G080900, Potri.006G088600, Potri.006G093500, Potri.006G096400,
Potri.006G128300, Potri.006G133400, Potri.006G146200, Potri.006G167500, Potri.006G197000, Potri.006G197100, Potri.006G226800, Potri.006G233600, Potri.006G235200, Potri.006G242200, Potri.006G242300, Potri.006G242400, Potri.006G258000, Potri.006G271000, Potri.007G022200, Potri.007G028100, Potri.007G030400, Potri.007G030700, Potri.007G051700, Potri.007G064400, Potri.007G069600, Potri.008G002700, Potri.008G005900, Potri.008G026900, Potri.008G031000,
Potri.008G031800, Potri.008G047600, Potri.008G051200, Potri.008G054700, Potri.008G066000, Potri.008G073600, Potri.008G073900, Potri.008G102300, Potri.008G105600, Potri.008G117200, Potri.008G119800, Potri.008G126800, Potri.008G138200, Potri.008G145500, Potri.008G154200, Potri.008G154900, Potri.008G178000, Potri.008G184100, Potri.008G196000, Potri.008G214000, Potri.008G222800, Potri.008G222900, Potri.009G001300, Potri.009G024300, Potri.009G049900,
Potri.009G081500, Potri.009G092600, Potri.009G096300, Potri.009G106200, Potri.009G115000, Potri.009G133900, Potri.009G148000, Potri.009G150400, Potri.009G156200, Potri.010G000900, Potri.010G004600, Potri.010G028900, Potri.010G037600, Potri.010G039700, Potri.010G055600, Potri.010G056600, Potri.010G058700, Potri.010G059400, Potri.010G066300, Potri.010G068700, Potri.010G082000, Potri.010G160400, Potri.010G175200, Potri.010G182000, Potri.010G189100,
Potri.010G200500, Potri.010G201900, Potri.010G202500, Potri.010G209400, Potri.010G211600, Potri.010G215400, Potri.010G240400, Potri.010G246300, Potri.010G246700, Potri.010G248300, Potri.010G249400, Potri.011G007000, Potri.011G016400, Potri.011G016500, Potri.011G016600, Potri.011G017600, Potri.011G025400, Potri.011G029300, Potri.011G057600, Potri.011G085100, Potri.011G092000, Potri.011G101600, Potri.011G105100, Potri.011G113400, Potri.011G138900,
Potri.011G144800, Potri.011G154600, Potri.011G165400, Potri.012G006800, Potri.012G009500, Potri.012G016100, Potri.012G025200, Potri.012G025600, Potri.012G026500, Potri.012G028200, Potri.012G033600, Potri.012G036300, Potri.012G038300, Potri.012G039500, Potri.012G042200, Potri.012G045800, Potri.012G046500, Potri.012G063100, Potri.012G067900, Potri.012G090500, Potri.012G117000, Potri.012G120700, Potri.012G121200, Potri.012G137300, Potri.012G145100,
Potri.013G006000, Potri.013G009500, Potri.013G067900, Potri.013G077300, Potri.013G079700, Potri.013G096600, Potri.013G122100, Potri.013G137200, Potri.013G149900, Potri.014G056600, Potri.014G069100, Potri.014G076000, Potri.014G088900, Potri.014G108100, Potri.014G115900, Potri.014G116800, Potri.014G118500, Potri.014G138200, Potri.014G144600, Potri.014G149400, Potri.014G151200, Potri.014G173800, Potri.014G185100, Potri.014G194000, Potri.014G197300,
Potri.015G005500, Potri.015G010500, Potri.015G013900, Potri.015G026700, Potri.015G030400, Potri.015G056900, Potri.015G057000, Potri.015G070700, Potri.015G077500, Potri.015G085000, Potri.015G085900, Potri.015G086500, Potri.015G138600, Potri.015G140500, Potri.016G014600, Potri.016G018700, Potri.016G023400, Potri.016G039400, Potri.016G060100, Potri.016G062500, Potri.016G074800, Potri.016G084800, Potri.016G085200, Potri.016G088400, Potri.016G101700,
Potri.016G106400, Potri.016G120100, Potri.016G126600, Potri.017G013200, Potri.017G027000, Potri.017G034500, Potri.017G035600, Potri.017G041700, Potri.017G060100, Potri.017G066400, Potri.017G069600, Potri.017G073600, Potri.017G087100, Potri.017G089900, Potri.017G099900, Potri.017G104100, Potri.017G105900, Potri.017G128000, Potri.017G132200, Potri.017G135600, Potri.017G136100, Potri.017G136200, Potri.017G146600, Potri.017G149300, Potri.018G014900,
Potri.018G019200, Potri.018G022800, Potri.018G023600, Potri.018G038500, Potri.018G038900, Potri.018G057600, Potri.018G057700, Potri.018G062900, Potri.018G067300, Potri.018G074400, Potri.018G113700, Potri.018G140200, Potri.018G148400, Potri.018G150800, Potri.019G009500, Potri.019G011800, Potri.019G018100, Potri.019G025600, Potri.019G027600, Potri.019G039400, Potri.019G047100, Potri.019G047600, Potri.019G067500, Potri.019G080500, Potri.019G083800,
Potri.019G087800, Potri.019G092900, Potri.019G101400, Potri.019G105200, Potri.019G106300, Potri.019G107000, Potri.019G108800, Potri.019G114500, Potri.019G115300, Potri.019G115900, Potri.019G122900, Potri.019G126700, Potri.019G131400, Potri.T035900, Potri.T037700, Potri.T046400, Potri.T080900, Potri.T085800, Potri.T086100, Potri.T089100, Potri.T103800, Potri.T108200, Potri.T141400, Potri.T147000, Potri.T148000,
Potri.T149200, Potri.T173100, Potri.T173300, Potri.T174300, Potri.T180900

Regulon: Potri.001G108100 targets
